# Glutathione metabolism - Hemiscyllium ocellatum (epaulette shark)
KEGG pathway hoc00480
Organism: Hemiscyllium ocellatum (epaulette shark) (Eukaryotes > Animals > other Vertebrates > Cartilaginous fishes)
Projected from a reference pathway through KEGG orthologs, so not all of it need apply to this organism.
Class: Metabolism > Metabolism of other amino acids

Glutathione biosynthesis, glutamate => glutathione (module M00118, complete in this genome):
(1) L-Glutamate => gamma-L-Glutamyl-L-cysteine. ATP + L-Glutamate + L-Cysteine <=> ADP + Orthophosphate + gamma-L-Glutamyl-L-cysteine (R00894, EC 6.3.2.2). Catalysed by glutamate---cysteine ligase catalytic subunit: gclc (132807354); glutamate---cysteine ligase regulatory subunit: gclm (132819166), 132835828.
(2) gamma-L-Glutamyl-L-cysteine => Glutathione. ATP + gamma-L-Glutamyl-L-cysteine + Glycine <=> ADP + Orthophosphate + Glutathione (R00497, EC 6.3.2.3). Catalysed by glutathione synthase: gss (132822996).

Further reactions:
  gamma-L-Glutamyl-L-cysteine => L-Cysteine + 5-Oxoproline. gamma-L-Glutamyl-L-cysteine <=> 5-Oxoproline + L-Cysteine (R02743, EC 4.3.2.9). Catalysed by gamma-glutamylcyclotransferase: 132832107.
  5-Oxoproline => L-Glutamate. ATP + 5-Oxoproline + 2 H2O <=> ADP + Orthophosphate + L-Glutamate (R00251, EC 3.5.2.9). Catalysed by 5-oxoprolinase (ATP-hydrolysing): oplah (132816182).
  Glutathione => Glutathione disulfide. Hydrogen peroxide + 2 Glutathione <=> Glutathione disulfide + 2 H2O (R00274, EC 1.11.1.9). Catalysed by glutathione peroxidase: 132812189, gpx2 (132818132), gpx7 (132819101), 132822072, gpx3 (132823498), gpx9 (132835020).
  Glutathione => Cys-Gly + L-Glutamate. Glutathione + H2O <=> Cys-Gly + L-Glutamate (R00494, EC 3.4.19.13). Catalysed by gamma-glutamyltranspeptidase / glutathione hydrolase: 132821426, 132822989, si:ch73-337l15.2 (132826653); gamma-glutamyltranspeptidase / glutathione hydrolase / leukotriene-C4 hydrolase: 132827232, 132827233, 132827423, 132829824.
  Cys-Gly => Glycine + L-Cysteine. Cys-Gly + H2O <=> L-Cysteine + Glycine (R00899, EC 3.4.11.1, 3.4.11.2). Catalysed by leucyl aminopeptidase: zgc:152830 (132836863); aminopeptidase N: anpepb.1 (132834407); cytosol aminopeptidase: lap3 (132819786).
  Glutathione + L-Amino acid => (5-L-Glutamyl)-L-amino acid + Cys-Gly. Glutathione + L-Amino acid <=> Cys-Gly + (5-L-Glutamyl)-L-amino acid (R01262, EC 2.3.2.2). Catalysed by gamma-glutamyltranspeptidase / glutathione hydrolase: 132821426, 132822989, si:ch73-337l15.2; gamma-glutamyltranspeptidase / glutathione hydrolase / leukotriene-C4 hydrolase: 132827232, 132827233, 132827423, 132829824.
  (5-L-Glutamyl)-L-amino acid <=> 5-Oxoproline + L-Amino acid (R03749, EC 4.3.2.9). Catalysed by gamma-glutamylcyclotransferase: 132832107.
  Glutathione => Glutathione disulfide. Insulin + 2 Glutathione <=> Reduced insulin + Glutathione disulfide (R02824, EC 1.8.4.2). Catalysed by protein-disulfide reductase (glutathione): txndc12 (132819095).
  Glutathione => Glutathione disulfide. Lipid hydroperoxide + 2 Glutathione <=> Lipid + Glutathione disulfide + 2 H2O (R03167, EC 1.11.1.12). Catalysed by phospholipid-hydroperoxide glutathione peroxidase: 132829173.
  RX + Glutathione => R-S-Glutathione. RX + Glutathione <=> Halide + R-S-Glutathione (R03522, EC 2.5.1.18). Catalysed by glutathione S-transferase: gsta.1 (132807401), 132813061, mgst3a (132818671), 132824015, 132824046, 132826330, 132826773, 132826774, 132827046, 132827216, 132827217, 132827218, 132827220, 132827254, 132827264, 132827417, 132827430, 132828148, mgst3b (132829904), mgst2 (132833223); prostaglandin-H2 D-isomerase / glutathione transferase: 132833365; glutathione S-transferase P: 132808834, 132808840; glutathione transferase: lancl1 (132817604).
  R-S-Glutathione => R-S-Cysteinylglycine + L-Glutamate. R-S-Glutathione + H2O <=> R-S-Cysteinylglycine + L-Glutamate (R03916, EC 2.3.2.2). Catalysed by gamma-glutamyltranspeptidase / glutathione hydrolase: 132821426, 132822989, si:ch73-337l15.2; gamma-glutamyltranspeptidase / glutathione hydrolase / leukotriene-C4 hydrolase: 132827232, 132827233, 132827423, 132829824.
  R-S-Cysteinylglycine => S-Substituted L-cysteine + Glycine. R-S-Cysteinylglycine + H2O <=> S-Substituted L-cysteine + Glycine (R04951, EC 3.4.11.1, 3.4.11.2). Catalysed by leucyl aminopeptidase: zgc:152830; aminopeptidase N: anpepb.1; cytosol aminopeptidase: lap3.
  S-Substituted L-cysteine + Acetyl-CoA => S-Substituted N-acetyl-L-cysteine. Acetyl-CoA + S-Substituted L-cysteine <=> CoA + S-Substituted N-acetyl-L-cysteine (R04950, EC 2.3.1.80). Catalysed by N-acetyltransferase 8: 132813312, 132813314, nat8 (132820068), 132824846.
  Glutathione => Glutathione disulfide. Protein dithiol + Glutathione disulfide <=> Protein disulfide + 2 Glutathione (R03915, EC 1.8.4.2). Catalysed by protein-disulfide reductase (glutathione): txndc12.
  Glutathione <=> Cys-Gly + 5-Oxoproline (R11861, EC 4.3.2.7). Catalysed by glutathione-specific gamma-glutamylcyclotransferase: chac1 (132817809), chac2 (132819429).
  Glutathione => Glutathione disulfide. 2 Glutathione + ROOH <=> Glutathione disulfide + H2O + ROH (R12578, EC 1.11.1.27). Catalysed by peroxiredoxin 6: prdx6 (132818658).
  Tryparedoxin => Tryparedoxin disulfide. 2'-Deoxyribonucleoside diphosphate + Tryparedoxin disulfide + H2O <=> Ribonucleoside diphosphate + Tryparedoxin (R08363, EC 1.17.4.1). Catalysed by ribonucleoside-diphosphate reductase subunit M1: rrm1 (132816590); ribonucleoside-diphosphate reductase subunit M2: 132807804, rrm2l (132829831).
  Trypanothione => Trypanothione disulfide. 2'-Deoxyribonucleoside diphosphate + Trypanothione disulfide + H2O <=> Ribonucleoside diphosphate + Trypanothione (R08364, EC 1.17.4.1). Catalysed by ribonucleoside-diphosphate reductase subunit M1: rrm1; ribonucleoside-diphosphate reductase subunit M2: 132807804, rrm2l.
  NADP+ => NADPH. Isocitrate + NADP+ <=> 2-Oxoglutarate + CO2 + NADPH + H+ (R00267, EC 1.1.1.42). Catalysed by isocitrate dehydrogenase: idh1 (132817205), 132822837, idh2 (132834293).
  NADP+ => NADPH. 6-Phospho-D-gluconate + NADP+ <=> D-Ribulose 5-phosphate + CO2 + NADPH + H+ (R01528, EC 1.1.1.44). Catalysed by 6-phosphogluconate dehydrogenase: pgd (132833810).
  NADP+ => NADPH. beta-D-Glucose 6-phosphate + NADP+ <=> D-Glucono-1,5-lactone 6-phosphate + NADPH + H+ (R02736, EC 1.1.1.363, 1.1.1.49). Catalysed by glucose-6-phosphate 1-dehydrogenase: g6pd (132809081).
  L-Ornithine => Putrescine. L-Ornithine <=> Putrescine + CO2 (R00670, EC 4.1.1.17). Catalysed by ornithine decarboxylase: 132815632, 132815923, odc1 (132834511).
  Putrescine => Spermidine. S-Adenosylmethioninamine + Putrescine <=> 5'-Methylthioadenosine + Spermidine (R01920, EC 2.5.1.16). Catalysed by spermidine synthase: srm (132833664).
  Cadaverine => Aminopropylcadaverine. S-Adenosylmethioninamine + Cadaverine <=> 5'-Methylthioadenosine + Aminopropylcadaverine (R08359, EC 2.5.1.16). Catalysed by spermidine synthase: srm.

Modules complete in this genome:
  Glutathione biosynthesis, glutamate => glutathione (M00118)
